Organism: Equus caballus

Receptors in cell-cell communication lists:
NOTCH1: listed by ConnectomeDB2025; inferred from the human pair; PMID 15082708
PTPRG: listed by ConnectomeDB2025; inferred from the human pair; PMID 20133774

Ligand: CNTN6